Lysine metabolism in Paracoccus seriniphilus DSM 14827
Subsystem of EMBL GEMs Paracoccus seriniphilus DSM 14827, a genome-scale metabolic model of Paracoccus seriniphilus DSM 14827. It holds 17 reactions and 11 genes.
The model file names no subsystems; reactions are grouped by the subsystem or pathway that their identifiers have in BiGG, VMH, KEGG or MetaCyc, so a group may be only a fragment of its pathway.

1. Lysine oxygenase (LYSMO), EC 1.13.12.2
   L-Lysine + O2 -> CO2 + H+ + H2O + 5-Aminopentanamide  (cytosol)

2. APENTAMAH, EC 3.5.1.30
   H2O + 5-Aminopentanamide -> 5-Aminopentanoate + Ammonia  (cytosol)
   Genes: WP_089342468.1

3. 5-aminopentanoate:2-oxoglutarate aminotransferase (APTNAT), EC 2.6.1.48
   2-Oxoglutarate + 5-Aminopentanoate <-> L-Glutamate + 5-Oxopentanoate  (cytosol)

4. 2 aminoadipate transaminase (AATA), EC 2.6.1.39
   L-Glutamate + 2 Oxoadipate <-> 2-Oxoglutarate + L 2 Aminoadipate  (cytosol)

5. D Lysine2 oxoglutarate aminotransferase (DLYSOXGAT)
   2-Oxoglutarate + D-Lysine <-> D-Glutamate + 6-Amino-2-oxohexanoate  (cytosol)
   Genes: WP_089343786.1

6. PPD2CSPp spontaneous cyclization reaction (AOXHEXCYCL)
   6-Amino-2-oxohexanoate <-> H2O + Delta1-Piperideine-2-carboxylate  (cytosol)

7. L PipecolateNADP 2 oxidoreductase (1PPDCRc), EC 1.5.1.21
   H+ + NADPH + Delta1-Piperideine-2-carboxylate -> NADP+ + L-Pipecolate  (cytosol)
   Genes: WP_089345987.1

8. L Pipecolateoxygen 1 6 oxidoreductase (LPCOXc), EC 1.5.3.7
   O2 + L-Pipecolate -> H+ + Hydrogen peroxide + 2,3,4,5-Tetrahydropyridine-2-carboxylate  (cytosol)
   Genes: WP_089345636.1

9. AAPSAS (AADSACYCL), EC 1.2.1.31, 1.4.1.18
   H+ + H2O + 2,3,4,5-Tetrahydropyridine-2-carboxylate <-> L 2 Aminoadipate 6 semialdehyde  (cytosol)

10. L-aminoadipate-semialdehyde dehydrogenase (NADH) (AASAD3), EC 1.2.1.31
   H2O + NAD+ + L 2 Aminoadipate 6 semialdehyde -> 2 H+ + NADH + L 2 Aminoadipate  (cytosol)
   Genes: WP_089345610.1

11. D Lysinepyruvate aminotransferase (DLYSPYRAT)
   Pyruvate + D-Lysine <-> D-Alanine + 6-Amino-2-oxohexanoate  (cytosol)
   Genes: WP_089343786.1

12. Glutarate-semialdehyde:NAD+ oxidoreductase (OXPTNDH), EC 1.2.1.20
   H2O + NAD+ + 5-Oxopentanoate -> 2 H+ + NADH + Glutarate  (cytosol)
   Genes: WP_089343789.1 or WP_089345101.1

13. Glutaryl-CoA synthetase (GLCOAS), EC 6.2.1.6
   ATP + CoA + Glutarate -> ADP + Phosphate + Glutaryl-CoA  (cytosol)
   Genes: WP_089343455.1

14. Glutaryl-CoA dehydrogenase (citosol) (GLUTCOADHc), EC 1.3.99.7
   FAD + H+ + Glutaryl-CoA -> Crotonoyl-CoA + CO2 + FADH2  (cytosol)
   Genes: WP_089342750.1

15. Lysine racemase (LYSRC), EC 5.1.1.9
   L-Lysine <-> D-Lysine  (cytosol)

16. 2 Oxoadipatelipoamde 2 oxidoreductase decarboxylating and acceptor succinylating (OXOADLR), EC 1.2.4.2
   H+ + 2 Oxoadipate + Lipoamide -> CO2 + S-Glutaryldihydrolipoamide  (cytosol)
   Genes: WP_089343452.1

17. Glutaryl CoAdihydrolipoamide S succinyltransferase (GLCOASYNT), EC 2.3.1.61
   CoA + S-Glutaryldihydrolipoamide -> Dihydrolipoamide + Glutaryl-CoA  (cytosol)
   Genes: WP_089343453.1